Organism: Kitasatospora viridis. Proteins placed by automatic annotation (unreviewed entries).

Other members. Genes: FHX73_111349 (A0A561UDW3)

Pathway: L-ascorbate biosynthesis (cofactor biosynthesis) in Kitasatospora viridis.
